DTTP biosynthesis in Galbitalea soli

Class: Pyrimidine metabolism. Proteins placed by automatic annotation (unreviewed entries).

Member: thymidylate synthase (FAD) (EC 2.1.1.148). Genes: thyX (G3T37_03185, A0A7C9PLL8)
  dUMP + (6R)-5,10-methylene-5,6,7,8-tetrahydrofolate + NADPH + H(+) = dTMP + (6S)-5,6,7,8-tetrahydrofolate + NADP(+) [RHEA:29043]
